Phenylacetate degradation in Calditerricola satsumensis

Class: Aromatic compound metabolism. Proteins placed by automatic annotation (unreviewed entries).

Member: phenylacetate--CoA ligase (EC 6.2.1.30). Genes: GCM10007043_11350 (A0A8J3B6H7)
  2-phenylacetate + ATP + CoA = phenylacetyl-CoA + AMP + diphosphate [RHEA:20956]
